Organism: Caloramator mitchellensis. Proteins placed by automatic annotation (unreviewed entries).

Sub-pathway: D-glyceraldehyde 3-phosphate and glycerone phosphate from D-tagatose 6-phosphate
Step 1 of 2: tagatose-6-phosphate kinase (EC 2.7.1.144). Genes: rbsK (ABG79_01669, A0A0R3JSJ1), lacC (ABG79_01998, A0A0R3JV58)
  D-tagatofuranose 6-phosphate + ATP = D-tagatofuranose 1,6-bisphosphate + ADP + H(+) [RHEA:12420]

Pathway: D-tagatose 6-phosphate degradation (carbohydrate metabolism) in Caloramator mitchellensis.
